Tetrapisispora_blattae (Yeast-Species-GEMs, models): Alanine, aspartate and glutamate metabolism
Organism: Henningerozyma blattae
28 reactions and 23 genes.

1. 1-pyrroline-5-carboxylate dehydrogenase (r_0012), EC 1.2.1.88
   1-pyrroline-5-carboxylate + 2 H2O + NAD <-> H+ + L-glutamate + NADH  (mitochondrion)
   Genes: PUT2

2. aspartate transaminase (r_0217), EC 2.6.1.1
   L-glutamate + oxaloacetate -> 2-oxoglutarate + L-aspartate  (mitochondrion)
   Genes: AAT1

3. L-alanine transaminase (r_0674), EC 2.6.1.2
   2-oxoglutarate + L-alanine <-> L-glutamate + pyruvate  (mitochondrion)
   Genes: ALT1

4. L-erythro-4-hydroxyglutamate:2-oxoglutarate aminotransferase (r_0682), EC 2.6.1.1
   2-oxoglutarate + erythro-4-hydroxy-L-glutamic acid -> 4-hydroxy-2-oxoglutarate + L-glutamate  (mitochondrion)
   Genes: AAT1

5. adenylosuccinate lyase (AICAR) (r_0151), EC 4.3.2.2
   5'-phosphoribosyl-4-(N-succinocarboxamide)-5-aminoimidazole -> AICAR + fumarate  (cytoplasm)
   Genes: ADE13

6. adenylosuccinate lyase (r_0152), EC 4.3.2.2
   adenylo-succinate <-> AMP + fumarate  (cytoplasm)
   Genes: ADE13

7. argininosuccinate lyase (r_0207), EC 4.3.2.1
   (N(omega)-L-arginino)succinic acid <-> fumarate + L-arginine  (cytoplasm)
   Genes: ARG4

8. alanine glyoxylate aminotransferase (r_0156), EC 2.6.1.44
   glyoxylate + L-alanine -> L-glycine + pyruvate  (cytoplasm)
   Genes: AGX1

9. L-1-pyrroline-3-hydroxy-5-carboxylate dehydrogenase (r_0672), EC 1.2.1.88
   1-pyrroline-3-hydroxy-5-carboxylic acid + 2 H2O + NAD <-> erythro-4-hydroxy-L-glutamic acid + H+ + NADH  (mitochondrion)
   Genes: PUT2

10. L-4-hydroxyglutamate semialdehyde dehydrogenase (r_0673), EC 1.2.1.88
   H2O + L-4-hydroxyglutamic semialdehyde + NAD <-> erythro-4-hydroxy-L-glutamic acid + 2 H+ + NADH  (mitochondrion)
   Genes: PUT2

11. adenylosuccinate synthase (r_0153), EC 6.3.4.4
   GTP + IMP + L-aspartate -> adenylo-succinate + GDP + 2 H+ + phosphate  (cytoplasm)
   Genes: ADE12

12. argininosuccinate synthase (r_0208), EC 6.3.4.5
   ATP + L-aspartate + L-citrulline <-> (N(omega)-L-arginino)succinic acid + AMP + diphosphate + H+  (cytoplasm)
   Genes: ARG1

13. asparagine synthase (glutamine-hydrolysing) (r_0211), EC 6.3.5.4
   ATP + H2O + L-aspartate + L-glutamine -> AMP + diphosphate + H+ + L-asparagine + L-glutamate  (cytoplasm)
   Genes: ASN2 or ASN1

14. L-asparaginase (r_0679), EC 3.5.1.1
   H2O + L-asparagine -> ammonium + L-aspartate  (cytoplasm)
   Genes: ASP1

15. aspartate carbamoyltransferase (r_0214), EC 2.1.3.2, 6.3.5.5
   carbamoyl phosphate + L-aspartate -> H+ + N-carbamoyl-L-aspartate + phosphate  (cytoplasm)
   Genes: URA2

16. aspartate transaminase (r_0216), EC 2.6.1.1
   2-oxoglutarate + L-aspartate <-> L-glutamate + oxaloacetate  (cytoplasm)
   Genes: AAT2 or AAT1

17. glutamate dehydrogenase (NAD) (r_0470), EC 1.4.1.2
   H2O + L-glutamate + NAD -> 2-oxoglutarate + ammonium + H+ + NADH  (cytoplasm)
   Genes: GDH2

18. glutamate dehydrogenase (NADP) (r_0471), EC 1.4.1.4
   2-oxoglutarate + ammonium + H+ + NADPH -> H2O + L-glutamate + NADP(+)  (cytoplasm)
   Genes: GDH3 or GDH1

19. glutamine synthetase (r_0476), EC 6.3.1.2
   ammonium + ATP + L-glutamate -> ADP + H+ + L-glutamine + phosphate  (cytoplasm)
   Genes: GLN1

20. carbamoyl-phosphate synthase (glutamine-hydrolysing) (r_0250), EC 2.1.3.2, 6.3.5.5
   2 ATP + bicarbonate + H2O + L-glutamine -> 2 ADP + carbamoyl phosphate + 2 H+ + L-glutamate + phosphate  (cytoplasm)
   Genes: URA2 and CPA2 and CPA1

21. glutamate synthase (NADH2) (r_0472), EC 1.4.1.14
   2-oxoglutarate + H+ + L-glutamine + NADH -> 2 L-glutamate + NAD  (cytoplasm)
   Genes: GLT1

22. glutamine-fructose-6-phosphate transaminase (r_0477), EC 2.6.1.16
   D-fructose 6-phosphate + L-glutamine -> alpha-D-glucosamine 6-phosphate + L-glutamate  (cytoplasm)
   Genes: GFA1

23. phosphoribosylpyrophosphate amidotransferase (r_0915), EC 2.4.2.14
   H2O + L-glutamine + PRPP -> 5-phosphoribosylamine + diphosphate + L-glutamate  (cytoplasm)
   Genes: ADE4

24. succinate-semialdehyde dehydrogenase (NADP) (r_1023), EC 1.2.1.16
   H2O + NADP(+) + succinic semialdehyde -> 2 H+ + NADPH + succinate  (cytoplasm)
   Genes: UGA2

25. L-erythro-4-hydroxyglutamate:2-oxoglutarate aminotransferase (r_0681), EC 2.6.1.1
   2-oxoglutarate + erythro-4-hydroxy-L-glutamic acid -> 4-hydroxy-2-oxoglutarate + L-glutamate  (cytoplasm)
   Genes: AAT2

26. aspartate transaminase (r_0218), EC 2.6.1.1
   2-oxoglutarate + L-aspartate <-> L-glutamate + oxaloacetate  (peroxisome)
   Genes: AAT2

27. tyrosine transaminase (r_1065), EC 2.6.1.1
   3-(4-hydroxyphenyl)pyruvate + L-glutamate -> 2-oxoglutarate + L-tyrosine  (peroxisome)
   Genes: AAT2

28. L-erythro-4-hydroxyglutamate:2-oxoglutarate aminotransferase (r_0683), EC 2.6.1.1
   2-oxoglutarate + erythro-4-hydroxy-L-glutamic acid -> 4-hydroxy-2-oxoglutarate + L-glutamate  (peroxisome)
   Genes: AAT2

Genes: PUT2, ADE13, ADE12, AGX1, ARG4, ARG1, ASN2, ASN1, URA2, AAT2, AAT1, CPA2, CPA1, GDH2, GDH3, GDH1, GLT1, GLN1, GFA1, ALT1, ASP1, ADE4, UGA2